MapMan bin: RNA processing > ribonuclease activities > RNA-dependent RNase P complex > component RPP21
Species: Carpinus fangiana
Database: MapMan bin assignment (PLAZA 5.0)
Identifier: 16.6.3.7
Parent bin: RNA processing > ribonuclease activities > RNA-dependent RNase P complex

Genes assigned to this bin (2):
- Cfa014102
- Cfa013198
